EMBL GEMs Auraticoccus monumenti MON 2 2: Vitamins and Cofactor Biosynthesis
Organism: Auraticoccus monumenti MON 2 2
6 reactions and 4 genes.
The model file names no subsystems; reactions are grouped by the subsystem or pathway that their identifiers have in BiGG, VMH, KEGG or MetaCyc, so a group may be only a fragment of its pathway.

- CoA + H2O -> 2 H+ + Pantetheine 4'-phosphate + Adenosine 3',5'-bisphosphate in the cytosol. Acyl Carrier Protein Synthase (EC 3.6.1.-), encoded by WP_090589753.1.
- 4-Amino-5-hydroxymethyl-2-methylpyrimidine + CTP -> 4-Amino-2-methyl-5-phosphomethylpyrimidine + CDP + H+ in the cytosol. Hydroxymethylpyrimidine kinase (CTP), encoded by WP_090595063.1.
- 4-Amino-5-hydroxymethyl-2-methylpyrimidine + UTP -> 4-Amino-2-methyl-5-phosphomethylpyrimidine + H+ + UDP in the cytosol. Hydroxymethylpyrimidine kinase (UTP), encoded by WP_090595063.1.
- 4-Amino-5-hydroxymethyl-2-methylpyrimidine + GTP -> 4-Amino-2-methyl-5-phosphomethylpyrimidine + GDP + H+ in the cytosol. Hydroxymethylpyrimidine kinase (GTP), encoded by WP_090595063.1.
- 2-C-methyl-D-erythritol 2,4-cyclodiphosphate + H+ + Ferredoxin (reduced form 4:2) -> 1-hydroxy-2-methyl-2-(E)-butenyl 4-diphosphate + H2O + Ferredoxin (oxidized form 4:2) in the cytosol. 2C-methyl-D-erythritol 2,4 cyclodiphosphate dehydratase, encoded by WP_090595335.1.
- D-4'-Phosphopantothenate + CTP + L-Cysteine -> N-((R)-4-Phosphopantothenoyl)-L-cysteine + CDP + H+ + Phosphate in the cytosol. Phosphopantothenate-cysteine ligase (EC 6.3.2.5), encoded by WP_090594553.1.